Organism: Trochodendron aralioides
Source: MapMan bin assignment (PLAZA 5.0)

Genes assigned to this bin (1):
- TAR628G0159

MapMan bin: Photosynthesis > photophosphorylation > photosystem II > LHC-II complex > component LHCq
Identifier: 1.1.1.1.5
Parent bin: Photosynthesis > photophosphorylation > photosystem II > LHC-II complex
